Target: Hdac4
Organism: Rattus norvegicus (translated from human by orthology)
Identifier: Q99P99
Protein name: Histone deacetylase 4

Regulation collected from pathway and interaction resources:
1. Camk4 (Calcium/calmodulin-dependent protein kinase type IV) inhibits Hdac4 [HPRD, HPRD-phos, Kinexus, PhosphoPoint, PhosphoSite, SIGNOR, Wang, dbPTM, iPTMnet, phosphoELM; PMID 11470791, 18669648, 19651622, 20068231, 10958686, 11062529]
2. Mark2 acts on Hdac4 [HPRD, PhosphoSite, iPTMnet, phosphoELM; PMID 10869435, 10958686, 24140020, 24904057, 28319066, 29472387]
3. Gsk3b inhibits Hdac4 [PhosphoSite, RLIMS-P, SIGNOR, iPTMnet; PMID 18045992, 21118993]
4. Prkaca acts on Hdac4 [PhosphoSite; PMID 23652597, 30661366]
5. Sp1 (Transcription factor Sp1) activates Hdac4 [BioGRID, SPIKE; PMID 18632985, 18850004]
6. A0A8I6AVK6 acts on Hdac4 [dbPTM, iPTMnet; PMID 10958686]
7. Aurkb (Aurora kinase B) inhibits Hdac4 [SIGNOR, iPTMnet; PMID 22865920]
8. Bcorl1 activates Hdac4 [SIGNOR; PMID 17379597]
9. Camk1 (Calcium/calmodulin-dependent protein kinase type 1) acts on Hdac4 [Kinexus; PMID 10958686]
10. Gata1 (Erythroid transcription factor) activates Hdac4 [SIGNOR; PMID 25726523]
11. Hdac5 acts on Hdac4 [REACH, Wang; PMID 31299211]
12. Mapk1 acts on Hdac4 [HPRD, InnateDB, PhosphoPoint; PMID 11114188]
13. Mapk3 (Mitogen-activated protein kinase 3) acts on Hdac4 [HPRD, PhosphoPoint; PMID 11114188]
14. Ppp2ca (Serine/threonine-protein phosphatase 2A catalytic subunit alpha isoform) activates Hdac4 [SIGNOR; PMID 18045992]
15. Ppp2cal1 activates Hdac4 [SIGNOR; PMID 18045992]
16. Prkaa1 (5'-AMP-activated protein kinase catalytic subunit alpha-1) inhibits Hdac4 [SIGNOR; PMID 21565617]
17. Rela activates Hdac4 [SIGNOR; PMID 15988006]
18. Sik3 inhibits Hdac4 [SIGNOR; PMID 21565608]
19. Tp53bp1 activates Hdac4 [SPIKE; PMID 16945145]
20. Signalling regulators without a cited paper, each activates Hdac4: A6J711, Nup210, Nup214, Nup62, Pth, Rangap1 [Wang]
21. Signalling regulators without a cited paper, each acts on Hdac4: Camkk1 [HPRD, PhosphoSite, phosphoELM]; Map3k7 [HPRD, PhosphoSite, iPTMnet, phosphoELM]
22. Signalling regulators without a cited paper, each inhibits Hdac4: Ptpa [Wang]
23. Esr1 regulates transcription of Hdac4 [HTRIdb, PAZAR, ReMap, DoRothEA confidence B; PMID 18414489]
24. Sp1 (Transcription factor Sp1) induces transcription of Hdac4 [ReMap, TRRUST, DoRothEA confidence A; PMID 16280357]
25. Sp3 induces transcription of Hdac4 [TRRUST, DoRothEA confidence D; PMID 16280357]
26. Phosphorylation at Ser209 by Camk2d [SIGNOR; PMID 17179159]
27. Phosphorylation at Ser245 by Camk4 [KEA, dbPTM; PMID 10958686]; A0A8I6AVK6 [KEA, dbPTM; PMID 10958686]; Camk1 [KEA; PMID 10958686]; Map3k7 [HPRD, PhosphoSite, phosphoELM]; Mark2 [HPRD, PhosphoSite, phosphoELM]
28. Phosphorylation at Ser264 by Aurkb [SIGNOR; PMID 22865920]
29. Phosphorylation at Ser265 by Aurkb [SIGNOR; PMID 22865920]; Prkaca [PhosphoSite]
30. Dephosphorylation at Ser297 by Ppp2ca [SIGNOR; PMID 18045992]; Ppp2cal1 [SIGNOR; PMID 18045992]
31. Phosphorylation at Ser297 by Gsk3b [SIGNOR; PMID 21118993]; Gsk3b [SIGNOR; PMID 21118993]
32. Dephosphorylation at Ser300 by Ppp2ca [SIGNOR; PMID 18045992]; Ppp2cal1 [SIGNOR; PMID 18045992]
33. Phosphorylation at Ser300 by Ppp2ca [SIGNOR; PMID 18045992]; Ppp2cal1 [SIGNOR; PMID 18045992]; Gsk3b [PhosphoSite, RLIMS-P, SIGNOR; PMID 21118993]
34. Phosphorylation at Ser301 by Gsk3b [SIGNOR; PMID 21118993]; Gsk3b [SIGNOR; PMID 21118993]
35. Phosphorylation at Ser304 by Gsk3b [PhosphoSite, RLIMS-P, SIGNOR; PMID 21118993]
36. Phosphorylation at Ser466 by Camk4 [HPRD, KEA, PhosphoSite, SIGNOR, dbPTM, phosphoELM; PMID 11470791, 18669648, 10958686]; A0A8I6AVK6 [dbPTM; PMID 10958686]; Camkk1 [HPRD, PhosphoSite, phosphoELM]
37. Phosphorylation at Ser630 by Camk4 [HPRD, KEA, PhosphoSite, SIGNOR, dbPTM, phosphoELM; PMID 11470791, 18669648, 19651622, 20068231, 10958686]; Camkk1 [HPRD, PhosphoSite, phosphoELM]
38. Phosphorylation at Ser634 by Camk4 [HPRD, KEA, PhosphoSite, SIGNOR, dbPTM, phosphoELM; PMID 11470791, 18669648, 19651622, 20068231, 10958686]
39. Binding partners, no direction known: A0A0G2K2B8 [HINT, IntAct; PMID 18045992, 23752268, 26496610, 33961781, 36931259]; A0A8I5ZSP3 [HINT, HPRD, HuRI, InnateDB, IntAct, LMPID, Lit-BM-17, SPIKE; PMID 11114197, 11486037, 11504882, 17470459, 18045992, 23752268, 35271311, 20936779, 36931259, 10869435, 17979178, 19608861]; A6HC66 [BioGRID, HINT, SPIKE; PMID 30867818, 15280364, 19071119]; A6ISX9 [HINT, IntAct, Lit-BM-17, SPIKE; PMID 16767219, 23752268, 15778465, 36931259]; A6KCZ8 [HPRD, Wang; PMID 12242305]; Ankra2 [ELM, HINT, HPRD, LMPID, Lit-BM-17; PMID 15964851, 16236793, 22649097, 25752541]; App [HINT, InnateDB; PMID 21244100, 21832049]; Bcl6 [HINT, HPRD, SPIKE; PMID 11929873, 16147992, 17145710]; D4A2J9 [HPRD, SPIKE; PMID 10898795, 16713569]; Esr1 [BioGRID, HINT, Lit-BM-17; PMID 19893013, 16051668]; Hdac3 [HINT, HPRD, MPPI, Wang; PMID 10220385, 11466315, 11804585, 17956988]; Hdac4 [DIP, HINT, HPRD, IntAct; PMID 17360518, 11486037, 18614528, 24261862, 26819662, 30463802, 10898795, 11509672]; Hdac9 [HPRD, SPIKE, Wang; PMID 12590135, 15194749]; Megf10 [HPRD, SPIKE; PMID 12421765, 17145710]; Nacc1 [BioGRID, HINT, HPRD, Lit-BM-17; PMID 28319066, 16033423]; Ncor1 [HINT, Lit-BM-17, SPIKE, Wang; PMID 10640275, 10860984, 11804585, 17956988, 23752268, 16713569]; Ncor2 [HINT, HPRD, Wang; PMID 10640275, 11804585, 12205093, 30321390]; Nr2c1 [HINT, HPRD; PMID 11463856, 12943985]; Rbbp4 [HPRD, MPPI; PMID 10220385]; Rfxank [ELM, HINT, HPRD, LMPID; PMID 15964851, 16236793, 22649097]; Sfnl1 [HINT, IntAct, Lit-BM-17, SPIKE; PMID 16767219, 23752268, 15778465, 36931259]; Ube2i [HINT, Lit-BM-17, Wang; PMID 11451954, 16166628, 17491593, 18691969, 23417673]; Ywhab [HINT, IntAct, LMPID; PMID 10958686, 23752268, 24255178, 33961781, 10869435]; Ywhag [DOMINO, HINT, HPRD, IntAct, SPIKE; PMID 15324660, 11504882, 17159145, 17353931, 18045992, 22649097, 23752268, 33961781, 36931259, 25416956, 17145710]; Ywhaq [BioGRID, HINT, IntAct, Lit-BM-17; PMID 11470791, 15161933, 15964851, 18045992, 22649097, 23752268, 33961781, 17470459, 22466704, 23393134, 23444366]; Ywhaz [HINT, HPRD, IntAct, Lit-BM-17, SPIKE; PMID 11504882, 15161933, 15964851, 23752268, 33961781, 35271311, 11486037]; Zbtb16 [HINT, HPRD; PMID 11929873, 15467736]